Glycerophospholipid metabolism in Stenotrophomonas maltophilia Ab55555 (part 1 of 2)
Subsystem of AGORA2 Stenotrophomonas maltophilia Ab55555, a genome-scale metabolic model of Stenotrophomonas maltophilia Ab55555, version 2.01. It holds 200 reactions and 63 genes.

- 2-Acyl-1-(1-Alkenyl)-Sn-Glycero-3-Phosphate + H2O <-> 1-Alkenyl-2-acylglycerol + 2 H+ + phosphate in the cytosol. 2-Acyl-1-(1-alkenyl)-sn-glycero-3-phosphate hydrolase, encoded by otsB [WP_005410783.1].
- 14-methyl-hexa-decanoyl-ACP + CoA <-> acyl carrier protein + fa12coa,Anteiso-C17:0 CoA Anteisoheptadecanoyl-CoA in the cytosol. 14-methyl-hexa-decanoyl-ACP[acyl-carrier-protein] transferase (EC 2.3.1.180), encoded by WP_005408311.1 or A1OC_RS16315 or A1OC_RS17315.
- 2-methylbutanoyl-CoA(4-) + acyl carrier protein <-> 2-methylbutanoyl-ACP,2-methylbutyryl-ACP + CoA in the cytosol. 2-methylbutanoyl-CoA[acyl-carrier-protein] transferase (EC 2.3.1.180), encoded by WP_005408311.1 or A1OC_RS17315 or A1OC_RS16315.
- 12-methyl-tetra-decanoyl-ACP + CoA <-> acyl carrier protein + fa4coa,Anteiso-C15:0 CoA Anteisopentadecanoyl-CoA in the cytosol. 12-methyl-tetra-decanoyl-ACP[acyl-carrier-protein] transferase (EC 2.3.1.180), encoded by WP_005408311.1 or A1OC_RS16315 or A1OC_RS17315.
- acyl carrier protein + isobutyryl-CoA(4-) <-> 2-methylpropionyl-ACP,isobutyryl-ACP + CoA in the cytosol. 2-methylpropionyl-CoA[acyl-carrier-protein] transferase (EC 2.3.1.180), encoded by WP_005408311.1 or A1OC_RS16315 or A1OC_RS17315.
- 14-methyl-pentadecanoyl-ACP + CoA <-> acyl carrier protein + fa6coa,Iso-C16:0 CoA Isohexadecanoyl-CoA in the cytosol. 14-methyl-pentadecanoyl-ACP[acyl-carrier-protein] transferase (EC 2.3.1.180), encoded by WP_005408311.1 or A1OC_RS17315 or A1OC_RS16315.
- 15-methyl-hexa-decanoyl-ACP + CoA <-> acyl carrier protein + fa11coa, Iso-C17:0 CoA Isoheptadecanoyl-CoA in the cytosol. 15-methyl-hexa-decanoyl-ACP[acyl-carrier-protein] transferase (EC 2.3.1.180), encoded by A1OC_RS16315 or A1OC_RS17315 or WP_005408311.1.
- 13-methyl-tetra-decanoyl-ACP + CoA <-> acyl carrier protein + fa3coa,Iso-C15:0 CoA Isopentadecanoyl-CoA in the cytosol. 13-methyl-tetra-decanoyl-ACP[acyl-carrier-protein] transferase (EC 2.3.1.180), encoded by WP_005408311.1 or A1OC_RS16315 or A1OC_RS17315.
- 12-methyl-tridecanoyl-ACP + CoA <-> acyl carrier protein + fa1coa,Iso-C14:0 CoA Isotetradecanoyl-CoA in the cytosol. 12-methyl-tridecanoyl-ACP[acyl-carrier-protein] transferase (EC 2.3.1.180), encoded by A1OC_RS16315 or A1OC_RS17315 or WP_005408311.1.
- acyl carrier protein + Isovaleryl-CoA <-> 3-methylbutanoyl-ACP,isovaleryl-ACP + CoA in the cytosol. 3-methylbutanoyl-CoA[acyl-carrier-protein] transferase (EC 2.3.1.180), encoded by A1OC_RS17315 or A1OC_RS16315 or WP_005408311.1.
- CoA + Palmitoyl-ACP (n-C16:0ACP) <-> acyl carrier protein + Palmitoyl-CoA (n-C16:0CoA) in the cytosol. hexadecanoyl-ACP[acyl-carrier-protein] transferase (EC 2.3.1.180), encoded by WP_005408311.1 or A1OC_RS17315 or A1OC_RS16315.
- CoA + Octadecanoyl-ACP (n-C18:0ACP) <-> acyl carrier protein + Stearoyl-CoA (n-C18:0CoA) in the cytosol. stearyl-ACP[acyl-carrier-protein] transferase (EC 2.3.1.180), encoded by WP_005408311.1 or A1OC_RS17315 or A1OC_RS16315.
- CoA + Myristoyl-ACP (n-C14:0ACP) <-> acyl carrier protein + Tetradecanoyl-CoA (n-C14:0CoA) in the cytosol. tetradecanoyl-ACP[acyl-carrier-protein] transferase (EC 2.3.1.180), encoded by A1OC_RS17315 or A1OC_RS16315 or WP_005408311.1.
- 1-tetradecanoyl-sn-glycerol 3-phosphate + Tetradecanoyl-CoA (n-C14:0CoA) -> CoA + 1,2-ditetradecanoyl-sn-glycerol 3-phosphate in the cytosol. myristoyl-1-acylglycerol-3-phosphate O-acyltransferase (EC 2.3.1.51), encoded by A1OC_RS02555 or K7574_RS18760 [WP_005411260.1].
- CTP + H+ + 1,2-ditetradecanoyl-sn-glycerol 3-phosphate -> CDP-1,2-ditetradecanoylglycerol + Diphosphate in the cytosol. CDP-diacylglycerol synthetase (n-C14:0) (EC 2.7.7.41), encoded by WP_005411259.1 or A1OC_RS15270 or K7574_RS06680 [WP_005408742.1] or A1OC_RS02560.
- CDP-1,2-ditetradecanoylglycerol + H2O -> CMP + 2 H+ + 1,2-ditetradecanoyl-sn-glycerol 3-phosphate in the cytosol. CDP-Diacylglycerol pyrophostatase (n-C14:0) (EC 3.6.1.26), encoded by A1OC_RS08640.
- CDP-1,2-ditetradecanoylglycerol + Glycerol 3-phosphate -> CMP + H+ + Phosphatidylglycerophosphate (ditetradecanoyl, n-C14:0) in the cytosol. Phosphatidylglycerol synthase (n-C14:0) (EC 2.7.8.5), encoded by A1OC_RS02535 or A1OC_RS14550 or WP_005408880.1.
- H2O + Phosphatidylglycerophosphate (ditetradecanoyl, n-C14:0) -> Phosphatidylglycerol (ditetradecanoyl, n-C14:0) + phosphate in the cytosol. phosphatidylglycerol phosphate phosphatase (n-C14:0) (EC 3.1.3.27), encoded by A1OC_RS17665.
- 2 Phosphatidylglycerol (ditetradecanoyl, n-C14:0) <-> cardiolipin (tetratetradecanoyl, n-C14:0) + Glycerol in the cytosol. myristoyl-cardiolipin synthase (EC 2.7.8.-), encoded by A1OC_RS00760 or A1OC_RS00220 or A1OC_RS10380.
- 2 Phosphatidylglycerol (dihexadecanoyl, n-C16:0) <-> cardiolipin (tetrahexadecanoyl, n-C16:0) + Glycerol in the cytosol. palmitoyl-cardiolipin synthase (EC 2.7.8.-), encoded by A1OC_RS00220 or A1OC_RS10380 or A1OC_RS00760.
- 2 Phosphatidylglycerol (dioctadecanoyl, n-C18:0) <-> cardiolipin (tetraoctadecanoyl, n-C18:0) + Glycerol in the cytosol. stearoyl-cardiolipin synthase (EC 2.7.8.-), encoded by A1OC_RS00760 or A1OC_RS00220 or A1OC_RS10380.
- 2 Phosphatidylglycerol (12-methyl-tetradecanoyl, anteiso-C15) <-> cardiolipin (12-methyl-tetradecanoyl, anteiso-C15) + Glycerol in the cytosol. anteisopentadecanoyl-cardiolipin synthase (EC 2.7.8.-), encoded by A1OC_RS00220 or A1OC_RS10380 or A1OC_RS00760.
- 2 Phosphatidylglycerol (14-methyl-hexadecanoyl, anteiso-C17) <-> cardiolipin (14-methyl-hexadecanoyl, anteiso-C17) + Glycerol in the cytosol. anteisoheptadecanoyl-cardiolipin synthase (EC 2.7.8.-), encoded by A1OC_RS00760 or A1OC_RS10380 or A1OC_RS00220.
- 2 Phosphatidylglycerol (12-methyltridecanoyl, iso-C14) <-> cardiolipin (12-methyl-tridecanoyl, iso-C14) + Glycerol in the cytosol. isotetradecanoyl-cardiolipin synthase (EC 2.7.8.-), encoded by A1OC_RS00760 or A1OC_RS10380 or A1OC_RS00220.
- 2 Phosphatidylglycerol (13-methyltetradecanoyl, iso-C15) <-> cardiolipin (13-methyl-tetradecanoyl, iso-C15) + Glycerol in the cytosol. isopentadecanoyl-cardiolipin synthase (EC 2.7.8.-), encoded by A1OC_RS00760 or A1OC_RS10380 or A1OC_RS00220.
- 2 Phosphatidylglycerol (14-methylpentadecanoyl, iso-C16) <-> cardiolipin (14-methyl-pentadecanoyl, iso-C16) + Glycerol in the cytosol. isohexadecanoyl-cardiolipin synthase (EC 2.7.8.-), encoded by A1OC_RS00760 or A1OC_RS10380 or A1OC_RS00220.
- 2 Phosphatidylglycerol (15-methyl-hexadecanoyl, iso-C17) <-> cardiolipin (15-methyl-hexadecanoyl, iso-C17) + Glycerol in the cytosol. isoheptadecanoyl-cardiolipin synthase (EC 2.7.8.-), encoded by A1OC_RS00760 or A1OC_RS00220 or A1OC_RS10380.
- 2 Phosphatidylglycerol <-> cardiolipin + Glycerol in the cytosol. cardiolipin synthase, encoded by WP_012481363.1.
- ATP + Glycerol -> ADP + Glycerol 3-phosphate + H+ in the cytosol. Glycerol Kinase (EC 2.7.1.30), encoded by WP_005411142.1 or A1OC_RS03115.
- Dodecanoyl-ACP (n-C12:0ACP) + Glycerol 3-phosphate -> 1-acyl-sn-glycerol 3-phosphate(2-) + acyl carrier protein in the cytosol. glycerol-3-phosphate acyltransferase (C12:0) (EC 2.3.1.15), encoded by A1OC_RS21595.
- 1-acyl-sn-glycerol 3-phosphate(2-) + Dodecanoyl-ACP (n-C12:0ACP) -> acyl carrier protein + 1,2-didodecanoyl-sn-glycerol 3-phosphate in the cytosol. 1-tetradecanoyl-sn-glycerol 3-phosphate O-acyltransferase (n-C12:0) (EC 2.3.1.51), encoded by K7574_RS18760 [WP_005411260.1] or A1OC_RS02555.
- CTP + H+ + 1,2-didodecanoyl-sn-glycerol 3-phosphate -> CDP-1,2-didodecanoylglycerol + Diphosphate in the cytosol. CDP-diacylglycerol synthetase (n-C12:0) (EC 2.7.7.41), encoded by A1OC_RS15270 or WP_005411259.1 or K7574_RS06680 [WP_005408742.1] or A1OC_RS02560.
- CDP-1,2-didodecanoylglycerol + H2O -> CMP + 2 H+ + 1,2-didodecanoyl-sn-glycerol 3-phosphate in the cytosol. CDP-Diacylglycerol pyrophostatase (n-C12:0) (EC 3.6.1.26), encoded by A1OC_RS08640.
- CDP-1,2-didodecanoylglycerol + Glycerol 3-phosphate -> CMP + H+ + Phosphatidylglycerophosphate (didodecanoyl, n-C12:0) in the cytosol. Phosphatidylglycerol synthase (n-C12:0) (EC 2.7.8.5), encoded by WP_005408880.1 or A1OC_RS14550 or A1OC_RS02535.
- H2O + Phosphatidylglycerophosphate (didodecanoyl, n-C12:0) -> Phosphatidylglycerol (didodecanoyl, n-C12:0) + phosphate in the cytosol. phosphatidylglycerol phosphate phosphatase (n-C14:0) (EC 3.1.3.27), encoded by A1OC_RS17665.
- CDP-1,2-didodecanoylglycerol + L-serine -> CMP + H+ + phosphatidylserine (didodecanoyl, n-C12:0) in the cytosol. Phosphatidylserine syntase (n-C12:0) (EC 2.7.8.8), encoded by K7574_RS12575 [WP_005410091.1] or A1OC_RS19065 or A1OC_RS08315 or WP_005408007.1.
- H+ + phosphatidylserine (didodecanoyl, n-C12:0) -> CO2 + phosphatidylethanolamine (didodecanoyl, n-C12:0) in the cytosol. Phosphatidylserine decarboxylase (n-C12:0) (EC 4.1.1.65), encoded by A1OC_RS06345.
- 1-acyl-sn-glycerol 3-phosphate(2-) + H2O -> laurate + Glycerol 3-phosphate + H+ in the cytosol. Lysophospholipase L1 (2-acylglycerophosphotidate, n-C12:0) (EC 3.1.1.5), encoded by WP_005410988.1.
- Glycerol 3-phosphate + Myristoyl-ACP (n-C14:0ACP) -> 1-tetradecanoyl-sn-glycerol 3-phosphate + acyl carrier protein in the cytosol. glycerol-3-phosphate acyltransferase (C14:0) (EC 2.3.1.15), encoded by A1OC_RS21595.
- 1-tetradecanoyl-sn-glycerol 3-phosphate + Myristoyl-ACP (n-C14:0ACP) -> acyl carrier protein + 1,2-ditetradecanoyl-sn-glycerol 3-phosphate in the cytosol. 1-tetradecanoyl-sn-glycerol 3-phosphate O-acyltransferase (n-C14:0) (EC 2.3.1.51), encoded by K7574_RS18760 [WP_005411260.1] or A1OC_RS02555.
- 1-tetradecanoyl-sn-glycerol 3-phosphate + H2O -> Glycerol 3-phosphate + H+ + tetradecanoate (n-C14:0) in the cytosol. Lysophospholipase L1 (2-acylglycerophosphotidate, n-C14:0) (EC 3.1.1.5), encoded by WP_005410988.1.
- Glycerol 3-phosphate + cis-tetradec-7-enoyl-[acyl-carrier protein] (n-C14:1) -> 1-tetradec-7-enoyl-sn-glycerol 3-phosphate + acyl carrier protein in the cytosol. glycerol-3-phosphate acyltransferase (C14:1) (EC 2.3.1.15), encoded by A1OC_RS21595.
- 1-tetradec-7-enoyl-sn-glycerol 3-phosphate + cis-tetradec-7-enoyl-[acyl-carrier protein] (n-C14:1) -> acyl carrier protein + 1,2-ditetradec-7-enoyl-sn-glycerol 3-phosphate in the cytosol. 1-tetradec-7-enoyl-sn-glycerol 3-phosphate O-acyltransferase (n-C14:1) (EC 2.3.1.51), encoded by A1OC_RS02555 or K7574_RS18760 [WP_005411260.1].
- CTP + H+ + 1,2-ditetradec-7-enoyl-sn-glycerol 3-phosphate -> CDP-1,2-ditetradec-7-enoylglycerol + Diphosphate in the cytosol. CDP-diacylglycerol synthetase (n-C14:1) (EC 2.7.7.41), encoded by A1OC_RS15270 or WP_005411259.1 or A1OC_RS02560 or K7574_RS06680 [WP_005408742.1].
- CDP-1,2-ditetradec-7-enoylglycerol + H2O -> CMP + 2 H+ + 1,2-ditetradec-7-enoyl-sn-glycerol 3-phosphate in the cytosol. CDP-Diacylglycerol pyrophostatase (n-C14:1) (EC 3.6.1.26), encoded by A1OC_RS08640.
- CDP-1,2-ditetradec-7-enoylglycerol + Glycerol 3-phosphate -> CMP + H+ + Phosphatidylglycerophosphate (ditetradec-7-enoyl, n-C14:1) in the cytosol. Phosphatidylglycerol synthase (n-C14:1) (EC 2.7.8.5), encoded by A1OC_RS02535 or A1OC_RS14550 or WP_005408880.1.
- H2O + Phosphatidylglycerophosphate (ditetradec-7-enoyl, n-C14:1) -> Phosphatidylglycerol (ditetradec-7-enoyl, n-C14:1) + phosphate in the cytosol. phosphatidylglycerol phosphate phosphatase (n-C14:1) (EC 3.1.3.27), encoded by A1OC_RS17665.
- CDP-1,2-ditetradec-7-enoylglycerol + L-serine -> CMP + H+ + phosphatidylserine (ditetradec-7-enoyl, n-C14:1) in the cytosol. Phosphatidylserine syntase (n-C14:1) (EC 2.7.8.8), encoded by A1OC_RS08315 or A1OC_RS19065 or K7574_RS12575 [WP_005410091.1] or WP_005408007.1.
- H+ + phosphatidylserine (ditetradec-7-enoyl, n-C14:1) -> CO2 + phosphatidylethanolamine (ditetradec-7-enoyl, n-C14:1) in the cytosol. Phosphatidylserine decarboxylase (n-C14:1) (EC 4.1.1.65), encoded by A1OC_RS06345.
- 1-tetradec-7-enoyl-sn-glycerol 3-phosphate + H2O -> Glycerol 3-phosphate + H+ + tetradecenoate (n-C14:1) in the cytosol. Lysophospholipase L1 (2-acylglycerophosphotidate, n-C14:1) (EC 3.1.1.5), encoded by WP_005410988.1.
- Glycerol 3-phosphate + Palmitoyl-ACP (n-C16:0ACP) -> 1-hexadecanoyl-sn-glycerol 3-phosphate + acyl carrier protein in the cytosol. glycerol-3-phosphate acyltransferase (C16:0) (EC 2.3.1.15), encoded by A1OC_RS21595.
- 1-hexadecanoyl-sn-glycerol 3-phosphate + Palmitoyl-CoA (n-C16:0CoA) -> CoA + 1,2-dihexadecanoyl-sn-glycerol 3-phosphate in the cytosol. palmitoyl-1-acylglycerol-3-phosphate O-acyltransferase (EC 2.3.1.51), encoded by K7574_RS18760 [WP_005411260.1] or A1OC_RS02555.
- CTP + H+ + 1,2-dihexadecanoyl-sn-glycerol 3-phosphate -> CDP-1,2-dihexadecanoylglycerol + Diphosphate in the cytosol. CDP-diacylglycerol synthetase (n-C16:0) (EC 2.7.7.41), encoded by A1OC_RS15270 or WP_005411259.1 or K7574_RS06680 [WP_005408742.1] or A1OC_RS02560.
- CDP-1,2-dihexadecanoylglycerol + H2O -> CMP + 2 H+ + 1,2-dihexadecanoyl-sn-glycerol 3-phosphate in the cytosol. CDP-Diacylglycerol pyrophostatase (n-C16:0) (EC 3.6.1.26), encoded by A1OC_RS08640.
- CDP-1,2-dihexadecanoylglycerol + Glycerol 3-phosphate -> CMP + H+ + Phosphatidylglycerophosphate (dihexadecanoyl, n-C16:0) in the cytosol. Phosphatidylglycerol synthase (n-C16:0) (EC 2.7.8.5), encoded by WP_005408880.1 or A1OC_RS14550 or A1OC_RS02535.
- H2O + Phosphatidylglycerophosphate (dihexadecanoyl, n-C16:0) -> Phosphatidylglycerol (dihexadecanoyl, n-C16:0) + phosphate in the cytosol. phosphatidylglycerol phosphate phosphatase (n-C16:0) (EC 3.1.3.27), encoded by A1OC_RS17665.
- CDP-1,2-dihexadecanoylglycerol + L-serine -> CMP + H+ + phosphatidylserine (dihexadecanoyl, n-C16:0) in the cytosol. Phosphatidylserine syntase (n-C16:0) (EC 2.7.8.8), encoded by K7574_RS12575 [WP_005410091.1] or A1OC_RS19065 or A1OC_RS08315 or WP_005408007.1.
- H+ + phosphatidylserine (dihexadecanoyl, n-C16:0) -> CO2 + phosphatidylethanolamine (dihexadecanoyl, n-C16:0) in the cytosol. Phosphatidylserine decarboxylase (n-C16:0) (EC 4.1.1.65), encoded by A1OC_RS06345.
- 1-hexadecanoyl-sn-glycerol 3-phosphate + Palmitoyl-ACP (n-C16:0ACP) -> acyl carrier protein + 1,2-dihexadecanoyl-sn-glycerol 3-phosphate in the cytosol. 1-hexadecanoyl-sn-glycerol 3-phosphate O-acyltransferase (n-C16:0) (EC 2.3.1.51), encoded by A1OC_RS02555 or K7574_RS18760 [WP_005411260.1].
- 1-hexadecanoyl-sn-glycerol 3-phosphate + H2O -> Glycerol 3-phosphate + H+ + Hexadecanoate (n-C16:0) in the cytosol. Lysophospholipase L1 (2-acylglycerophosphotidate, n-C16:0) (EC 3.1.1.5), encoded by WP_005410988.1.
- Glycerol 3-phosphate + cis-hexadec-9-enoyl-[acyl-carrier protein] (n-C16:1) -> 1-hexadec-9-enoyl-sn-glycerol 3-phosphate + acyl carrier protein in the cytosol. glycerol-3-phosphate acyltransferase (C16:1) (EC 2.3.1.15), encoded by A1OC_RS21595.
- 1-hexadec-9-enoyl-sn-glycerol 3-phosphate + cis-hexadec-9-enoyl-[acyl-carrier protein] (n-C16:1) -> acyl carrier protein + 1,2-dihexadec-9-enoyl-sn-glycerol 3-phosphate in the cytosol. 1-hexadec-7-enoyl-sn-glycerol 3-phosphate O-acyltransferase (n-C16:1) (EC 2.3.1.51), encoded by K7574_RS18760 [WP_005411260.1] or A1OC_RS02555.
- CTP + H+ + 1,2-dihexadec-9-enoyl-sn-glycerol 3-phosphate -> CDP-1,2-dihexadec-9-enoylglycerol + Diphosphate in the cytosol. CDP-diacylglycerol synthetase (n-C16:1) (EC 2.7.7.41), encoded by A1OC_RS15270 or WP_005411259.1 or K7574_RS06680 [WP_005408742.1] or A1OC_RS02560.
- CDP-1,2-dihexadec-9-enoylglycerol + H2O -> CMP + 2 H+ + 1,2-dihexadec-9-enoyl-sn-glycerol 3-phosphate in the cytosol. CDP-Diacylglycerol pyrophostatase (n-C16:1) (EC 3.6.1.26), encoded by A1OC_RS08640.
- CDP-1,2-dihexadec-9-enoylglycerol + Glycerol 3-phosphate -> CMP + H+ + Phosphatidylglycerophosphate (dihexadec-9-enoyl, n-C16:1) in the cytosol. Phosphatidylglycerol synthase (n-C16:1) (EC 2.7.8.5), encoded by A1OC_RS02535 or A1OC_RS14550 or WP_005408880.1.
- H2O + Phosphatidylglycerophosphate (dihexadec-9-enoyl, n-C16:1) -> Phosphatidylglycerol (dihexadec-9-enoyl, n-C16:1) + phosphate in the cytosol. phosphatidylglycerol phosphate phosphatase (n-C16:1) (EC 3.1.3.27), encoded by A1OC_RS17665.
- CDP-1,2-dihexadec-9-enoylglycerol + L-serine -> CMP + H+ + phosphatidylserine (dihexadec-9-enoyl, n-C16:1) in the cytosol. Phosphatidylserine syntase (n-C16:1) (EC 2.7.8.8), encoded by WP_005408007.1 or K7574_RS12575 [WP_005410091.1] or A1OC_RS08315 or A1OC_RS19065.
- H+ + phosphatidylserine (dihexadec-9-enoyl, n-C16:1) -> CO2 + phosphatidylethanolamine (dihexadec-9enoyl, n-C16:1) in the cytosol. Phosphatidylserine decarboxylase (n-C16:1) (EC 4.1.1.65), encoded by A1OC_RS06345.
- 1-hexadec-9-enoyl-sn-glycerol 3-phosphate + H2O -> Glycerol 3-phosphate + H+ + Hexadecenoate (n-C16:1) in the cytosol. Lysophospholipase L1 (2-acylglycerophosphotidate, n-C16:1) (EC 3.1.1.5), encoded by WP_005410988.1.
- Glycerol 3-phosphate + Octadecanoyl-ACP (n-C18:0ACP) -> 1-octadecanoyl-sn-glycerol 3-phosphate + acyl carrier protein in the cytosol. glycerol-3-phosphate acyltransferase (C18:0) (EC 2.3.1.15), encoded by A1OC_RS21595.
- 1-octadecanoyl-sn-glycerol 3-phosphate + Stearoyl-CoA (n-C18:0CoA) -> CoA + 1,2-dioctadecanoyl-sn-glycerol 3-phosphate in the cytosol. stearoyl-1-acylglycerol-3-phosphate O-acyltransferase (EC 2.3.1.51), encoded by A1OC_RS02555 or K7574_RS18760 [WP_005411260.1].
- CTP + H+ + 1,2-dioctadecanoyl-sn-glycerol 3-phosphate -> CDP-1,2-dioctadecanoylglycerol + Diphosphate in the cytosol. CDP-diacylglycerol synthetase (n-C18:0) (EC 2.7.7.41), encoded by K7574_RS06680 [WP_005408742.1] or A1OC_RS02560 or A1OC_RS15270 or WP_005411259.1.
- CDP-1,2-dioctadecanoylglycerol + H2O -> CMP + 2 H+ + 1,2-dioctadecanoyl-sn-glycerol 3-phosphate in the cytosol. CDP-Diacylglycerol pyrophostatase (n-C18:0) (EC 3.6.1.26), encoded by A1OC_RS08640.
- CDP-1,2-dioctadecanoylglycerol + Glycerol 3-phosphate -> CMP + H+ + Phosphatidylglycerophosphate (dioctadecanoyl, n-C18:0) in the cytosol. Phosphatidylglycerol synthase (n-C18:0) (EC 2.7.8.5), encoded by WP_005408880.1 or A1OC_RS14550 or A1OC_RS02535.
- H2O + Phosphatidylglycerophosphate (dioctadecanoyl, n-C18:0) -> Phosphatidylglycerol (dioctadecanoyl, n-C18:0) + phosphate in the cytosol. phosphatidylglycerol phosphate phosphatase (n-C18:0) (EC 3.1.3.27), encoded by A1OC_RS17665.
- CDP-1,2-dioctadecanoylglycerol + L-serine -> CMP + H+ + phosphatidylserine (dioctadecanoyl, n-C18:0) in the cytosol. Phosphatidylserine syntase (n-C18:0) (EC 2.7.8.8), encoded by A1OC_RS19065 or A1OC_RS08315 or K7574_RS12575 [WP_005410091.1] or WP_005408007.1.
- H+ + phosphatidylserine (dioctadecanoyl, n-C18:0) -> CO2 + phosphatidylethanolamine (dioctadecanoyl, n-C18:0) in the cytosol. Phosphatidylserine decarboxylase (n-C18:0) (EC 4.1.1.65), encoded by A1OC_RS06345.
- 1-octadecanoyl-sn-glycerol 3-phosphate + Octadecanoyl-ACP (n-C18:0ACP) -> acyl carrier protein + 1,2-dioctadecanoyl-sn-glycerol 3-phosphate in the cytosol. 1-octadecanoyl-sn-glycerol 3-phosphate O-acyltransferase (n-C18:0) (EC 2.3.1.51), encoded by A1OC_RS02555 or K7574_RS18760 [WP_005411260.1].
- 1-octadecanoyl-sn-glycerol 3-phosphate + H2O -> Glycerol 3-phosphate + H+ + octadecanoate (n-C18:0) in the cytosol. Lysophospholipase L1 (2-acylglycerophosphotidate, n-C18:0) (EC 3.1.1.5), encoded by WP_005410988.1.
- Glycerol 3-phosphate + cis-octadec-11-enoyl-[acyl-carrier protein] (n-C18:1) -> 1-octadec-11-enoyl-sn-glycerol 3-phosphate + acyl carrier protein in the cytosol. glycerol-3-phosphate acyltransferase (C18:1) (EC 2.3.1.15), encoded by A1OC_RS21595.
- 1-octadec-11-enoyl-sn-glycerol 3-phosphate + cis-octadec-11-enoyl-[acyl-carrier protein] (n-C18:1) -> acyl carrier protein + 1,2-dioctadec-11-enoyl-sn-glycerol 3-phosphate in the cytosol. 1-octadec-7-enoyl-sn-glycerol 3-phosphate O-acyltransferase (n-C18:1) (EC 2.3.1.51), encoded by A1OC_RS02555 or K7574_RS18760 [WP_005411260.1].
- CTP + H+ + 1,2-dioctadec-11-enoyl-sn-glycerol 3-phosphate -> CDP-1,2-dioctadec-11-enoylglycerol + Diphosphate in the cytosol. CDP-diacylglycerol synthetase (n-C18:1) (EC 2.7.7.41), encoded by WP_005411259.1 or A1OC_RS15270 or K7574_RS06680 [WP_005408742.1] or A1OC_RS02560.
- CDP-1,2-dioctadec-11-enoylglycerol + H2O -> CMP + 2 H+ + 1,2-dioctadec-11-enoyl-sn-glycerol 3-phosphate in the cytosol. CDP-Diacylglycerol pyrophostatase (n-C18:1) (EC 3.6.1.26), encoded by A1OC_RS08640.
- CDP-1,2-dioctadec-11-enoylglycerol + Glycerol 3-phosphate -> CMP + H+ + Phosphatidylglycerophosphate (dioctadec-11-enoyl, n-C18:1) in the cytosol. Phosphatidylglycerol synthase (n-C18:1) (EC 2.7.8.5), encoded by A1OC_RS02535 or A1OC_RS14550 or WP_005408880.1.
- H2O + Phosphatidylglycerophosphate (dioctadec-11-enoyl, n-C18:1) -> Phosphatidylglycerol (dioctadec-11-enoyl, n-C18:1) + phosphate in the cytosol. phosphatidylglycerol phosphate phosphatase (n-C18:1) (EC 3.1.3.27), encoded by A1OC_RS17665.
- CDP-1,2-dioctadec-11-enoylglycerol + L-serine -> CMP + H+ + phosphatidylserine (dioctadec-11-enoyl, n-C18:1) in the cytosol. Phosphatidylserine syntase (n-C18:1) (EC 2.7.8.8), encoded by WP_005408007.1 or A1OC_RS08315 or A1OC_RS19065 or K7574_RS12575 [WP_005410091.1].
- H+ + phosphatidylserine (dioctadec-11-enoyl, n-C18:1) -> CO2 + phosphatidylethanolamine (dioctadec-11-enoyl, n-C18:1) in the cytosol. Phosphatidylserine decarboxylase (n-C18:1) (EC 4.1.1.65), encoded by A1OC_RS06345.
- 1-octadec-11-enoyl-sn-glycerol 3-phosphate + H2O -> Glycerol 3-phosphate + H+ + octadecenoate (n-C18:1) in the cytosol. Lysophospholipase L1 (2-acylglycerophosphotidate, n-C18:1) (EC 3.1.1.5), encoded by WP_005410988.1.
- fa4coa,Anteiso-C15:0 CoA Anteisopentadecanoyl-CoA + Glycerol 3-phosphate + H+ -> 1-anteisopentadecanoyl-sn-glycerol 3-phosphate (12-methyl-tetradecanoyl, anteiso-C15) + CoA in the cytosol. anteisopentadecanoyl-glycerol-3-phosphate O-acyltransferase (EC 2.3.1.15), encoded by A1OC_RS21595.
- 1-anteisopentadecanoyl-sn-glycerol 3-phosphate (12-methyl-tetradecanoyl, anteiso-C15) + fa4coa,Anteiso-C15:0 CoA Anteisopentadecanoyl-CoA -> CoA + H+ + 1,2-dianteisopentadecanoyl-sn-glycerol 3-phosphate (12-methyl-tetradecanoyl, anteiso-C15) in the cytosol. anteisopentadecanoyl-1-acylglycerol-3-phosphate O-acyltransferase (EC 2.3.1.51), encoded by K7574_RS18760 [WP_005411260.1] or A1OC_RS02555.
- CTP + H+ + 1,2-dianteisopentadecanoyl-sn-glycerol 3-phosphate (12-methyl-tetradecanoyl, anteiso-C15) -> CDP-1,2-dianteisopentadecanoylglycerol (12-methyl-tetradecanoyl, anteiso-C15) + Diphosphate in the cytosol. anteisopentadecanoyl-phosphatidate cytidylyltransferase (EC 2.7.7.41), encoded by K7574_RS06680 [WP_005408742.1] or A1OC_RS02560 or WP_005411259.1 or A1OC_RS15270.
- CDP-1,2-dianteisopentadecanoylglycerol (12-methyl-tetradecanoyl, anteiso-C15) + Glycerol 3-phosphate -> CMP + H+ + Phosphatidylglycerophosphate (12-methyl-tetradecanoyl, anteiso-C15) in the cytosol. anteisopentadecanoyl-CDPdiacylglycerolsn-glycerol-3-phosphate 3-phosphatidyltransferase (EC 2.7.8.5), encoded by A1OC_RS14550 or A1OC_RS02535 or WP_005408880.1.
- H2O + Phosphatidylglycerophosphate (12-methyl-tetradecanoyl, anteiso-C15) -> Phosphatidylglycerol (12-methyl-tetradecanoyl, anteiso-C15) + phosphate in the cytosol. anteisopentadecanoyl-Phosphatidylglycerophosphate phosphohydrolase (EC 3.1.3.27), encoded by A1OC_RS17665.
- CDP-1,2-dianteisopentadecanoylglycerol (12-methyl-tetradecanoyl, anteiso-C15) + L-serine -> CMP + H+ + Phosphatidylserine (12-methyl-tetradecanoyl, anteiso-C15) in the cytosol. anteisopentadecanoyl-CDPdiacylglycerol-serine O-phosphatidyltransferase (EC 2.7.8.8), encoded by A1OC_RS08315 or A1OC_RS19065 or K7574_RS12575 [WP_005410091.1] or WP_005408007.1.
- H+ + Phosphatidylserine (12-methyl-tetradecanoyl, anteiso-C15) -> CO2 + Phosphatidylethanolamine (12-methyl-tetradecanoyl, anteiso-C15) in the cytosol. anteisopentadecanoyl-phosphatidylserine decarboxylase (EC 4.1.1.65), encoded by A1OC_RS06345.
- fa12coa,Anteiso-C17:0 CoA Anteisoheptadecanoyl-CoA + Glycerol 3-phosphate -> 1-anteisoheptadecanoyl-sn-glycerol 3-phosphate (14-methyl-hexadecanoyl, anteiso-C17) + CoA in the cytosol. anteisoheptadecanoyl-glycerol-3-phosphate O-acyltransferase (EC 2.3.1.15), encoded by A1OC_RS21595.
- 1-anteisoheptadecanoyl-sn-glycerol 3-phosphate (14-methyl-hexadecanoyl, anteiso-C17) + fa12coa,Anteiso-C17:0 CoA Anteisoheptadecanoyl-CoA -> CoA + 1,2-dianteisoheptadecanoyl-sn-glycerol 3-phosphate (14-methyl-hexadecanoyl, anteiso-C17) in the cytosol. anteisoheptadecanoyl-1-acylglycerol-3-phosphate O-acyltransferase (EC 2.3.1.51), encoded by A1OC_RS02555 or K7574_RS18760 [WP_005411260.1].
- CTP + H+ + 1,2-dianteisoheptadecanoyl-sn-glycerol 3-phosphate (14-methyl-hexadecanoyl, anteiso-C17) -> CDP-1,2-dianteisoheptadecanoylglycerol (14-methyl-hexadecanoyl, anteiso-C17) + Diphosphate in the cytosol. anteisoheptadecanoyl-phosphatidate cytidylyltransferase (EC 2.7.7.41), encoded by K7574_RS06680 [WP_005408742.1] or A1OC_RS02560 or A1OC_RS15270 or WP_005411259.1.
- CDP-1,2-dianteisoheptadecanoylglycerol (14-methyl-hexadecanoyl, anteiso-C17) + Glycerol 3-phosphate -> CMP + H+ + Phosphatidylglycerophosphate (14-methyl-hexadecanoyl, anteiso-C17) in the cytosol. anteisoheptadecanoyl-CDPdiacylglycerolsn-glycerol-3-phosphate 3-phosphatidyltransferase (EC 2.7.8.5), encoded by WP_005408880.1 or A1OC_RS14550 or A1OC_RS02535.
- H2O + Phosphatidylglycerophosphate (14-methyl-hexadecanoyl, anteiso-C17) -> Phosphatidylglycerol (14-methyl-hexadecanoyl, anteiso-C17) + phosphate in the cytosol. anteisoheptadecanoyl-Phosphatidylglycerophosphate phosphohydrolase (EC 3.1.3.27), encoded by A1OC_RS17665.
- CDP-1,2-dianteisoheptadecanoylglycerol (14-methyl-hexadecanoyl, anteiso-C17) + L-serine -> CMP + H+ + Phosphatidylserine (14-methyl-hexadecanoyl, anteiso-C17) in the cytosol. anteisoheptadecanoyl-CDPdiacylglycerol-serine O-phosphatidyltransferase (EC 2.7.8.8), encoded by WP_005408007.1 or A1OC_RS19065 or A1OC_RS08315 or K7574_RS12575 [WP_005410091.1].